Organism: Asparagus officinalis
Source: MapMan bin assignment (PLAZA 5.0)

Protein kinase (1):
evm.TU.AsparagusV1_05.2669.V1.1

SNARE vesicle fusion complex (8):
evm.TU.AsparagusV1_07.3861.V1.1, evm.TU.AsparagusV1_06.1197.V1.1, evm.TU.AsparagusV1_03.1035.V1.1, evm.TU.AsparagusV1_03.1027.V1.1, evm.TU.AsparagusV1_02.2096.V1.1, evm.TU.AsparagusV1_01.2206.V1.1, evm.TU.AsparagusV1_Unassigned.113.V1.1, evm.TU.AsparagusV1_08.3150.V1.1

Assembly protein (3):
evm.TU.AsparagusV1_01.1314.V1.1, evm.TU.AsparagusV1_04.1150.V1.1, evm.TU.AsparagusV1_10.128.V1.1

Maturation factor (1):
evm.TU.AsparagusV1_06.1913.V1.1

Phragmoplastin (5):
evm.TU.AsparagusV1_03.1575.V1.1, evm.TU.AsparagusV1_04.1288.V1.1, evm.TU.AsparagusV1_05.1993.V1.1, evm.TU.AsparagusV1_08.176.V1.1, evm.TU.AsparagusV1_10.322.V1.1

Phragmoplastin-interacting factor (1):
evm.TU.AsparagusV1_04.2420.V1.1

MapMan bin: Cell cycle organisation > cytokinesis > cell-plate formation
Identifier: 13.4.2
Parent bin: Cell cycle organisation > cytokinesis
Child terms with annotated genes: Cell cycle organisation > cytokinesis > cell-plate formation > protein kinase (alpha-AURORA/AUR) (1); Cell cycle organisation > cytokinesis > cell-plate formation > SNARE cell-plate vesicle fusion complex (8); Cell cycle organisation > cytokinesis > cell-plate formation > cell-plate-SNARE assembly protein (SEC11/KEULE) (3); Cell cycle organisation > cytokinesis > cell-plate formation > cell plate maturation factor (AIR9) (1); Cell cycle organisation > cytokinesis > cell-plate formation > phragmoplastin (DRP1) (5); Cell cycle organisation > cytokinesis > cell-plate formation > phragmoplastin-interacting factor (PHIP1) (1)
